Organism: Neogobius melanostomus. Proteins placed by automatic annotation (unreviewed entries).

Sub-pathway: AMP from 3',5'-cyclic AMP
Step 1 of 1: 3',5'-cyclic-AMP phosphodiesterase (EC 3.1.4.53). Genes: ENSNMLG00000016478.1 (A0A8C6TWM7), ENSNMLG00000011263.1 (A0A8C6TWY4), ENSNMLG00000015742.1 (A0A8C6TXZ1), ENSNMLG00000013087.1 (A0A8C6TZ91), ENSNMLG00000020463.1 (A0A8C6US36), ENSNMLG00000024513.1 (A0A8C6UX18)
  3',5'-cyclic AMP + H2O = AMP + H(+) [RHEA:25277]

Not placed at a step:
Other members. Genes: ENSNMLG00000020925.1 (A0A8C6UCP9)

Pathway: 3',5'-cyclic AMP degradation (purine metabolism) in Neogobius melanostomus.
